Riboflavin/FAD biosynthesis in Methylomusa anaerophila MMFC1

Genome GCF_003966895.1 (Negativicutes); 7 of 12 orthologous groups present.

- ribA, GTP cyclohydrolase II (COG0807; EC 3.5.4.25): MAMMFC1_RS18495 (WP_126309924.1, 403 aa)
  GTP + 4 H2O = 2,5-diamino-6-hydroxy-4-(5-phosphoribosylamino)-pyrimidine + formate + 2 phosphate + 3 H(+)
- RibD1, Diaminohydroxyphosphoribosylaminopyrimidine deaminase (COG0117; EC 3.5.4.26): MAMMFC1_RS18485 (WP_126309922.1, 376 aa)
  2,5-diamino-6-hydroxy-4-(5-phosphoribosylamino)-pyrimidine + H2O + H(+) = 5-amino-6-(5-phospho-D-ribosylamino)uracil + NH4(+)
- RibD2, 5-amino-6-(5-phosphoribosylamino)uracil reductase (COG1985; EC 1.1.1.193): MAMMFC1_RS16005 (WP_126309466.1, 238 aa), MAMMFC1_RS18485 (WP_126309922.1, 376 aa)
  5-amino-6-(5-phospho-D-ribitylamino)uracil + NADP(+) = 5-amino-6-(5-phospho-D-ribosylamino)uracil + NADPH + H(+)
- RibB, 3,4-dihydroxy-2-butanone 4-phosphate synthase (COG0108; EC 4.1.99.12): MAMMFC1_RS05710 (WP_126307259.1, 211 aa), MAMMFC1_RS18495 (WP_126309924.1, 403 aa)
  D-ribulose 5-phosphate = (2S)-2-hydroxy-3-oxobutyl phosphate + formate + H(+)
- RibE, 6,7-dimethyl-8-ribityllumazine synthase (COG0054; EC 2.5.1.78): MAMMFC1_RS18500 (WP_126309925.1, 155 aa)
  (2S)-2-hydroxy-3-oxobutyl phosphate + 5-amino-6-(D-ribitylamino)uracil = 6,7-dimethyl-8-(1-D-ribityl)lumazine + phosphate + 2 H2O + H(+)
- RibC, Riboflavin synthase (COG0307; EC 2.5.1.9): MAMMFC1_RS18490 (WP_126309923.1, 217 aa)
  2 6,7-dimethyl-8-(1-D-ribityl)lumazine + H(+) = 5-amino-6-(D-ribitylamino)uracil + riboflavin
- RibF1, FAD synthase (COG0196; EC 2.7.7.2): MAMMFC1_RS18945 (WP_126310002.1, 315 aa)
  FMN + ATP + H(+) = FAD + diphosphate
Not found in this genome: gch3 (COG2429), ArfB (COG1402), RibCA (COG1731), RifK (COG1339), RibL (COG0615)
